EMBL GEMs Akkermansia glycaniphila, a genome-scale metabolic model of Akkermansia glycaniphila: subsystems with one or two reactions
The model file names no subsystems; reactions are grouped by the subsystem or pathway that their identifiers have in BiGG, VMH, KEGG or MetaCyc, so a group may be only a fragment of its pathway.

Ubiquinone and other terpenoid-quinone biosynthesis
- 2-Oxoglutarate + H+ + Isochorismate => 2-Succinyl-6-hydroxy-2,4-cyclohexadiene-1-carboxylate + CO2 + Pyruvate in the cytosol. 2 succinyl 6 hydroxy 2 4 cyclohexadiene 1 carboxylate synthase (EC 2.2.1.9, 2.5.1.64, 4.1.1.71), encoded by WP_067777882.1.

Nucleotides
- DAMP + DATP <=> 2 DADP in the cytosol. Adenylate kinase (d form), encoded by WP_067774628.1.
- ATP + H+ + Sulfate => Adenosine 5'-phosphosulfate + Diphosphate in the cytosol. Sulfate adenylyltransferase (EC 2.7.7.4), encoded by WP_067777658.1 and WP_067777659.1.

Thiamine metabolism
- 5-amino-1-(5-phospho-D-ribosyl)imidazole + 2 H+ => 4-Amino-5-hydroxymethyl-2-methylpyrimidine + Glycolaldehyde + Phosphate in the cytosol. 4 amino 5 hydroxymethyl 2 methylpyrimidine synthetase, no gene assigned.

IMP Biosynthesis
- 5-amino-1-(5-phospho-D-ribosyl)imidazole + CO2 <=> 5-amino-1-(5-phospho-D-ribosyl)imidazole-4-carboxylate + H+ in the cytosol. Phosphoribosylaminoimidazole carboxylase (EC 4.1.1.21), encoded by WP_067773887.1.

Ubiquinone Biosynthesis
- 2-Demethylmenaquinone 8 + S-Adenosyl-L-methionine + H+ => S-Adenosyl-L-homocysteine + Menaquinol 8 in the cytosol. S-adenosylmethione:2-demthylmenaquinone methyltransferase (menaquinone 8), encoded by WP_067771845.1.

Phenylalanine, tyrosine and tryptophan biosynthesis
- Chorismate + Ammonium => Anthranilate + H+ + H2O + Pyruvate in the cytosol. Anthranilate synthase 2 (EC 4.1.3.27), encoded by WP_067772860.1 and WP_083076412.1.

Sulfur metabolism
- Adenosine 5'-phosphosulfate + Reduced thioredoxin => AMP + 2 H+ + Sulfite + Oxidized thioredoxin in the cytosol. Adenosine 5'-phosphosulfate reductase; (EC 1.8.4.10), encoded by WP_083077047.1.
- 5 H+ + 3 NADPH + Sulfite => 3 H2O + Hydrogen sulfide + 3 NADP+ in the cytosol. Sulfite reductase (NADPH2) (EC 1.8.1.2), encoded by WP_067777418.1 and WP_071133269.1.

Cellulose Metabolism
- 2 H2O + Cellulose (n=6 repeating units) => 3 Cellobiose in the cytosol. Celluase, no gene assigned.

Alternate Carbon and Nitrogen source, Amines and Polyamines Metabolism
- H2O + Choline sulfate => Choline + H+ + Sulfate in the cytosol. CHOLINE-SULFATASE-RXN (EC 3.1.6.6), encoded by WP_083076534.1.

Pyrimidine metabolism
- DCMP + H+ + H2O <=> DUMP + Ammonium in the cytosol. DCMP deaminase (EC 3.5.4.12), encoded by WP_067777224.1.

Riboflavin metabolism
- GTP + 3 H2O => Formate + 2 H+ + Diphosphate + 2 5 Diamino 6 hydroxy 4 5 phosphoribosylamino pyrimidine in the cytosol. GTP cyclohydrolase II, encoded by WP_067772839.1.
- H+ + H2O + 2 5 Diamino 6 hydroxy 4 5 phosphoribosylamino pyrimidine => 5-Amino-6-(5'-phosphoribosylamino)uracil + Ammonium in the cytosol. Diaminohydroxyphosphoribosylaminopyrimidine deaminase, encoded by WP_071133325.1.

Polyprenyl Metabolism
- Farnesyl diphosphate + 7 Isopentenyl diphosphate => 7 Diphosphate + All trans Decaprenyl diphosphate in the cytosol. Decaprenyl synthase (EC 2.5.1.91), encoded by WP_067773627.1.
- Isopentenyl diphosphate + All trans Decaprenyl diphosphate => Diphosphate + Undecaprenyl diphosphate in the cytosol. Undecaprenyl-diphosphate synthase, encoded by WP_067773627.1.

Fatty acid activation
- ATP + CoA + Hexadecanoate (n-C16:0) => AMP + Palmitoyl-CoA (n-C16:0CoA) + Diphosphate in the cytosol. Fatty acid  CoA ligase  hexadecanoate (EC 6.2.1.3), no gene assigned.

One carbon pool by folate
- 5,6,7,8-Tetrahydrofolate + S Aminomethyldihydrolipoylprotein => 5,10-Methylenetetrahydrofolate + Ammonium + Dihydrolipolprotein in the cytosol. Glycine cleavage complex (EC 2.1.2.10), encoded by WP_067772155.1 or (WP_067772152.1 and WP_067772155.1).

Glucan Metabolism
- 3 H2O + Beta-1,3/1,4-glucan (Barley, n=4, Glc beta1->3,4 Glc) => 4 D-Glucose in the cytosol. Glucan hydrolysis by beta-1,4- and beta-1,3 glucosidase, encoded by WP_067773163.1 or WP_067776905.1 or WP_083077104.1.
- 5 H2O + Beta-1,3/1,4-glucan (Barley, n=6, Glc beta1->3,4 Glc) => 6 D-Glucose in the cytosol. Glucan hydrolysis by beta-1,4- and beta-1,3 glucosidase, encoded by WP_067773163.1 or WP_067776905.1 or WP_083077104.1.

Putative Transporters
- 4-Aminobutanoate [cytosol] + L-Glutamate [extracellular space] <=> L-Glutamate [cytosol] + 4-Aminobutanoate [extracellular space]. 4-aminobutyrate/glutamate antiport, encoded by WP_067777668.1.

Glyoxylate and dicarboxylate metabolism
- Glycolate + O2 => Glyoxylate + Hydrogen peroxide in the cytosol. Glycolate oxidase (EC 1.1.3.15), encoded by WP_071133224.1.
- Glyoxylate + H2O + NAD+ => 2 H+ + NADH + Oxalate in the cytosol. Glyoxylate oxidase, no gene assigned.

Calvin cycle/Pentose phosphate pathway
- (R)-S-Lactoylglutathione <=> Reduced glutathione + Methylglyoxal in the cytosol. Glyoxalase I; Ni-dependent (EC 4.4.1.5), encoded by WP_067775034.1.

Nitrite metabolism
- 2 H+ + NADH + Hydroxylamine => H2O + NAD+ + Ammonium in the cytosol. Hydroxylamine reductase (EC 1.7.99.1), encoded by WP_067777413.1.
- Nitrate + Reduced thioredoxin => H2O + Nitrite + Oxidized thioredoxin in the cytosol. NTRARz, encoded by WP_083076290.1.

Butanoate metabolism
- CO2 + H2O <=> H+ + Bicarbonate in the cytosol. HCO3 equilibration reaction (EC 4.2.1.1), spontaneous (no gene).

Laminarine Metabolism
- H2O + Laminaribiose => 2 D-Glucose in the cytosol. Laminaribiase, encoded by WP_067773163.1 or WP_083077104.1.
- 14 H2O + Laminarin (n=30 repeat units, beta -1,3 glc) => 15 Laminaribiose in the extracellular space. Laminarinase (extracellular), encoded by WP_067776905.1.

Fructose and mannose metabolism
- GTP + H+ + D-Mannose 1-phosphate => GDP-D-mannose + Diphosphate in the cytosol. Mannose 1 phosphate guanylyltransferase (EC 2.7.7.13), encoded by WP_067773693.1.
- NAD+ + D-Sorbitol => D-Fructose + H+ + NADH in the cytosol. D sorbitol dehydrogenase  D fructose producing (EC 1.1.1.15), encoded by WP_083076373.1.

Carbohydrates and related molecules
- 2-Methylcitrate <=> Methylisocitrate in the cytosol. Methyl cis aconitase, no gene assigned.

NAD Metabolism
- ATP + Deamino-NAD+ + L-Glutamine + H2O => AMP + L-Glutamate + H+ + NAD+ + Diphosphate in the cytosol. Nicotinate-mononucleotide adenylyltransferase (EC 6.3.5.1), encoded by WP_067775182.1.

Purine metabolism
- ATP + IDP => ADP + ITP in the cytosol. Nucleoside diphosphate kinase  ATPIDP (EC 2.7.4.6), encoded by WP_067771522.1.

Other
- H+ + Ammonia <=> Ammonium in the cytosol. Ammomnium proton dissociation, spontaneous (no gene).

Biomass and maintenance functions
- ATP + H2O => ADP + H+ + Phosphate in the cytosol. Nucleoside-triphosphatase (ATP) (EC 3.6.4.9), encoded by WP_067773788.1 or WP_067776914.1 or WP_083076419.1.
- ATP + H2O => ADP + H+ + Phosphate in the cytosol. ATP maintenance requirement (EC 3.6.1.15, 3.6.1.3, 3.6.1.5), spontaneous (no gene).

Nitrate Reduction Pathway
- 5 H+ + Nitrite + 2 Ferredoxin (reduced form 4:2) => H2O + 2 Ferredoxin (oxidized form 4:2) + Hydroxylamine in the cytosol. Nitrite Reductase (hydroxylamine forming), no gene assigned.

Photorespiration/Glyoxylate Degredation
- H+ + Oxalate => CO2 + Formate in the cytosol. Oxalate decarboxylase (EC 4.1.1.2), no gene assigned.

Gluconeogenesis
- H+ + Pyruvate + Lipoamide => CO2 + S-Acetyldihydrolipoamide in the cytosol. Pyruvate dehydrogenase (lipoamide) (EC 1.2.4.1), encoded by WP_067777675.1.
- CoA + S-Acetyldihydrolipoamide <=> Acetyl-CoA + Dihydrolipoamide in the cytosol. Pyruvate dehydrogenase (dihydrolipoamide) reversible (EC 2.3.1.12), no gene assigned.

TCA cycle
- NAD+ + Dihydrolipoamide => H+ + NADH + Lipoamide in the cytosol. Pyruvate dehydrogenase (dihydrolipoamide dehydrogenase) reversible (EC 1.8.1.4), encoded by WP_067777675.1.

Respiration
- ATP + Diphosphate => ADP + Inorganic triphosphate in the cytosol. Polyphosphate kinase, encoded by WP_067777299.1 or WP_083076731.1.
- ATP + Phosphate => ADP + Diphosphate in the cytosol. Polyphosphate kinase, encoded by WP_067777299.1 or WP_083076731.1.

Nucleotides and nucleic acids
- ATP + 2-(Formamido)-N1-(5-phospho-D-ribosyl)acetamidine => ADP + 5-amino-1-(5-phospho-D-ribosyl)imidazole + H+ + Phosphate in the cytosol. Phosphoribosylaminoimidazole synthetase (EC 6.3.3.1), encoded by WP_067776520.1.

Pentose and glucuronate interconversions
- ATP + D-Ribulose => ADP + H+ + D-Ribulose 5-phosphate in the cytosol. RBK Dr (EC 2.7.1.16, 2.7.1.47), no gene assigned.

Secondary transporters
- H+ [extracellular space] + D-Sorbitol [extracellular space] => H+ [cytosol] + D-Sorbitol [cytosol]. D sorbitol transport in via proton symport, no gene assigned.

Alanine, aspartate and glutamate metabolism
- Pyruvate + L-Serine <=> L-Alanine + Hydroxypyruvate in the cytosol. Serine-pyruvate aminotransferase (EC 2.6.1.51), no gene assigned.

Oxidoreduction of electron transfer metabolites
- H+ + NADPH + Succinyl-CoA <=> CoA + NADP+ + Succinic semialdehyde in the cytosol. Succinyl-coA reductase (NADPH) (EC 1.2.1.76), no gene assigned.

Phosphate and sulfur
- 4 H+ + 3 NADPH + Sulfite => 3 H2O + Hydrogen sulfide + 3 NADP+ in the cytosol. Sulfite reductase  NADPH2 (EC 1.8.1.2), encoded by WP_067777572.1 or WP_071133269.1.

Lipopolysaccharide biosynthesis
- DTDP-L-rhamnose + NADP+ <=> DTDP-4-dehydro-6-deoxy-L-mannose + H+ + NADPH in the cytosol. DTDP-4-dehydrorhamnose reductase (EC 1.1.1.133), no gene assigned.

Tryptophan metabolism
- 2-Oxoglutarate + L-Tryptophan <=> L-Glutamate + Indolepyruvate in the cytosol. Tryptophan transaminase (EC 2.6.1.27), encoded by WP_067775339.1 or WP_067777719.1.